Phospholipid metabolism in Ruegeria profundi

Class: Lipid metabolism. Proteins placed by automatic annotation (unreviewed entries).

Member: acyl phosphate:glycerol-3-phosphate acyltransferase (EC 2.3.1.275). Genes: plsY (AVO44_13910, A0A0X3TR87)
  an acyl phosphate + sn-glycerol 3-phosphate = a 1-acyl-sn-glycero-3-phosphate + phosphate [RHEA:34075]
Member: phosphate acyltransferase (EC 2.3.1.274). Genes: plsX (AVO44_01925, A0A0X3U5K5)
  a fatty acyl-[ACP] + phosphate = an acyl phosphate + holo-[ACP] [RHEA:42292]
